Organism: Zea mays CML228
Source: MaizeGDB_E2P2_CML228 E2P2 pathway table (computationally predicted pathway/genome database)

Steps:
1. a CDP-diacylglycerol + sn-glycerol 3-phosphate => CMP + a phosphatidylglycerophosphate + H+ (EC 2.7.8.5)
   enzyme: CDP-diacylglycerol--glycerol-3-phosphate 1-phosphatidyltransferase, encoded by Zm00022ab152490
2. a phosphatidylglycerophosphate + H2O => a phosphatidylglycerol + phosphate (EC 3.1.3.27)
   enzyme: phosphatidylglycerophosphatase, encoded by Zm00022ab152290
3. a CDP-diacylglycerol + a phosphatidylglycerol => a cardiolipin + CMP + H+ (EC 2.7.8.41)
   enzyme: cardiolipin synthase (CMP-forming), encoded by Zm00022ab013030, Zm00022ab044360, Zm00022ab402340, Zm00022ab402440

Genes (6): Zm00022ab152490, Zm00022ab152290, Zm00022ab013030, Zm00022ab044360, Zm00022ab402340, Zm00022ab402440

This is the pathway cardiolipin biosynthesis II

Identifier: PWY-5269
Pathway class: Cardiolipin Biosynthesis
Linked pathways: a CDP-diacylglycerol -> CDP-diacylglycerol biosynthesis I
Evidence in the reference record: computational

Summary (from the reference record of this pathway):
a cardiolipin is an anionic membrane phospholipid. Along with phosphatidylglycerol, the anionic lipids are important for the biogenesis and function of membranes. Cardiolipin is present in the plasma membrane of bacteria and in the mitochondrial membrane in eukaryotes. A main difference exists between bacterial and eukaryotic cardiolipin biosynthesis; In bacteria cardiolipin is formed by the condensation of two molecules of a phosphatidylglycerol, while in eukaryotes it is formed from one molecule of a CDP-diacylglycerol and one molecule of a phosphatidylglycerol. In all eukaryotes, cardiolipin biosynthesis occurs in the inner mitochondrial membrane [PMID 15811335]. In mung bean mitochondria, the phosphatidylglycerolphosphate phosphatase activity is much higher than the phosphatidylglycerolphosphate synthase activity, resulting in a quick turn over of phosphatidylglycerolphosphate to phosphatidylglycerol [PMID 12232283]. In fact, phosphatidylglycerolphosphate is not detected in mitochondrial membranes of mung beans. It is noteworthy that, in addition to being synthesized in mitochondria, phosphatidylglycerol may also be imported from the endoplasmic reticulum to serve as the cardiolipin precursor [PMID 12609031]. The reaction catalyzed by phosphatidylglycerolphosphate synthase is the rate-limiting step of cardiolipin biosynthesis.
